LOC104237666 targets
Nicotiana sylvestris, PlantRegMap

Genes with the motif in their promoter (760):
LOC104210002, LOC104210117, LOC104210124, LOC104210364, LOC104210387, LOC104210406, LOC104210528, LOC104210582, LOC104210632, LOC104210695, LOC104210783, LOC104210788, LOC104210846, LOC104211067, LOC104211143, LOC104211294, LOC104211338, LOC104211373, LOC104211441, LOC104211575, LOC104211638, LOC104211654, LOC104211684, LOC104211716, LOC104211805,
LOC104211955, LOC104212021, LOC104212073, LOC104212083, LOC104212175, LOC104212196, LOC104212197, LOC104212256, LOC104212281, LOC104212299, LOC104212322, LOC104212358, LOC104212469, LOC104212505, LOC104212517, LOC104212606, LOC104212728, LOC104212775, LOC104212820, LOC104212838, LOC104212861, LOC104212862, LOC104212864, LOC104212870, LOC104212907,
LOC104212957, LOC104213026, LOC104213183, LOC104213201, LOC104213238, LOC104213251, LOC104213260, LOC104213278, LOC104213386, LOC104213408, LOC104213622, LOC104213682, LOC104213738, LOC104213850, LOC104213933, LOC104213967, LOC104214137, LOC104214175, LOC104214338, LOC104214340, LOC104214360, LOC104214607, LOC104214632, LOC104214663, LOC104214674,
LOC104214691, LOC104214809, LOC104215062, LOC104215120, LOC104215192, LOC104215265, LOC104215288, LOC104215362, LOC104215375, LOC104215413, LOC104215486, LOC104215569, LOC104215606, LOC104215700, LOC104215723, LOC104215733, LOC104215859, LOC104215984, LOC104216015, LOC104216043, LOC104216171, LOC104216228, LOC104216235, LOC104216240, LOC104216271,
LOC104216309, LOC104216323, LOC104216326, LOC104216381, LOC104216402, LOC104216419, LOC104216420, LOC104216588, LOC104216612, LOC104216682, LOC104216699, LOC104216708, LOC104216764, LOC104216769, LOC104216866, LOC104216869, LOC104216994, LOC104217013, LOC104217041, LOC104217113, LOC104217122, LOC104217134, LOC104217200, LOC104217234, LOC104217322,
LOC104217364, LOC104217382, LOC104217475, LOC104217557, LOC104217638, LOC104217715, LOC104217729, LOC104217870, LOC104217910, LOC104217955, LOC104218026, LOC104218045, LOC104218185, LOC104218214, LOC104218316, LOC104218331, LOC104218364, LOC104218439, LOC104218446, LOC104218823, LOC104218831, LOC104218870, LOC104218921, LOC104218938, LOC104218943,
LOC104218956, LOC104219003, LOC104219022, LOC104219044, LOC104219123, LOC104219161, LOC104219216, LOC104219300, LOC104219309, LOC104219355, LOC104219359, LOC104219500, LOC104219544, LOC104219602, LOC104219647, LOC104219660, LOC104219733, LOC104219812, LOC104219821, LOC104219841, LOC104219864, LOC104219899, LOC104219927, LOC104219982, LOC104220017,
LOC104220043, LOC104220072, LOC104220146, LOC104220160, LOC104220177, LOC104220182, LOC104220285, LOC104220291, LOC104220314, LOC104220391, LOC104220411, LOC104220432, LOC104220469, LOC104220471, LOC104220508, LOC104220563, LOC104220573, LOC104220623, LOC104220632, LOC104220650, LOC104220655, LOC104220712, LOC104220744, LOC104220751, LOC104220795,
LOC104220806, LOC104220829, LOC104221114, LOC104221124, LOC104221133, LOC104221176, LOC104221283, LOC104221356, LOC104221389, LOC104221442, LOC104221470, LOC104221615, LOC104221721, LOC104221791, LOC104221830, LOC104221853, LOC104221889, LOC104221909, LOC104221915, LOC104221941, LOC104221974, LOC104222160, LOC104222174, LOC104222181, LOC104222189,
LOC104222267, LOC104222301, LOC104222313, LOC104222321, LOC104222397, LOC104222530, LOC104222592, LOC104222607, LOC104222638, LOC104222643, LOC104222687, LOC104222691, LOC104222707, LOC104222710, LOC104222726, LOC104222796, LOC104222823, LOC104222881, LOC104222948, LOC104223038, LOC104223064, LOC104223073, LOC104223186, LOC104223225, LOC104223236,
LOC104223440, LOC104223455, LOC104223458, LOC104223544, LOC104223579, LOC104223723, LOC104223807, LOC104223952, LOC104224040, LOC104224274, LOC104224326, LOC104224375, LOC104224439, LOC104224470, LOC104224514, LOC104224672, LOC104224886, LOC104224914, LOC104224975, LOC104224991, LOC104225118, LOC104225193, LOC104225221, LOC104225309, LOC104225479,
LOC104225499, LOC104225501, LOC104225516, LOC104225542, LOC104225544, LOC104225546, LOC104225595, LOC104225622, LOC104225637, LOC104225688, LOC104225720, LOC104225725, LOC104225800, LOC104225918, LOC104226058, LOC104226072, LOC104226099, LOC104226104, LOC104226123, LOC104226186, LOC104226211, LOC104226217, LOC104226224, LOC104226246, LOC104226262,
LOC104226350, LOC104226520, LOC104226535, LOC104226565, LOC104226619, LOC104226629, LOC104226639, LOC104226645, LOC104226671, LOC104226676, LOC104226742, LOC104226799, LOC104226865, LOC104226883, LOC104226914, LOC104227030, LOC104227041, LOC104227043, LOC104227116, LOC104227157, LOC104227193, LOC104227252, LOC104227277, LOC104227387, LOC104227410,
LOC104227577, LOC104227579, LOC104227655, LOC104227691, LOC104227770, LOC104227840, LOC104227850, LOC104227857, LOC104227998, LOC104228021, LOC104228035, LOC104228053, LOC104228099, LOC104228211, LOC104228263, LOC104228318, LOC104228337, LOC104228354, LOC104228377, LOC104228443, LOC104228490, LOC104228525, LOC104228526, LOC104228603, LOC104228611,
LOC104228617, LOC104228668, LOC104228933, LOC104229003, LOC104229037, LOC104229186, LOC104229203, LOC104229230, LOC104229237, LOC104229350, LOC104229419, LOC104229489, LOC104229509, LOC104229529, LOC104229550, LOC104229606, LOC104229620, LOC104229670, LOC104229708, LOC104229777, LOC104229901, LOC104229923, LOC104230008, LOC104230035, LOC104230083,
LOC104230117, LOC104230153, LOC104230158, LOC104230232, LOC104230251, LOC104230363, LOC104230384, LOC104230471, LOC104230593, LOC104230594, LOC104230608, LOC104230677, LOC104230742, LOC104230896, LOC104230970, LOC104231004, LOC104231052, LOC104231056, LOC104231103, LOC104231151, LOC104231170, LOC104231239, LOC104231261, LOC104231310, LOC104231339,
LOC104231374, LOC104231387, LOC104231428, LOC104231534, LOC104231542, LOC104231634, LOC104231650, LOC104231674, LOC104231682, LOC104231685, LOC104231897, LOC104231924, LOC104231925, LOC104231970, LOC104232009, LOC104232017, LOC104232072, LOC104232074, LOC104232136, LOC104232212, LOC104232240, LOC104232250, LOC104232253, LOC104232260, LOC104232299,
LOC104232345, LOC104232435, LOC104232569, LOC104232704, LOC104232713, LOC104232714, LOC104232772, LOC104232817, LOC104232896, LOC104232911, LOC104232927, LOC104233122, LOC104233173, LOC104233233, LOC104233242, LOC104233251, LOC104233285, LOC104233286, LOC104233288, LOC104233299, LOC104233408, LOC104233450, LOC104233575, LOC104233704, LOC104233741,
LOC104233750, LOC104233825, LOC104233836, LOC104233858, LOC104233949, LOC104233996, LOC104234000, LOC104234037, LOC104234082, LOC104234087, LOC104234114, LOC104234176, LOC104234259, LOC104234273, LOC104234361, LOC104234395, LOC104234410, LOC104234441, LOC104234487, LOC104234526, LOC104234673, LOC104234717, LOC104234769, LOC104234851, LOC104234913,
LOC104234951, LOC104234973, LOC104235225, LOC104235265, LOC104235442, LOC104235452, LOC104235453, LOC104235519, LOC104235577, LOC104235674, LOC104235709, LOC104235711, LOC104235731, LOC104235781, LOC104235784, LOC104235832, LOC104235869, LOC104235995, LOC104236008, LOC104236018, LOC104236111, LOC104236131, LOC104236134, LOC104236179, LOC104236180,
LOC104236258, LOC104236397, LOC104236508, LOC104236566, LOC104236580, LOC104236718, LOC104236736, LOC104236738, LOC104236818, LOC104236829, LOC104236968, LOC104236999, LOC104237033, LOC104237065, LOC104237077, LOC104237113, LOC104237232, LOC104237412, LOC104237585, LOC104237605, LOC104237722, LOC104237777, LOC104237945, LOC104237946, LOC104237957,
LOC104237988, LOC104238039, LOC104238065, LOC104238234, LOC104238295, LOC104238364, LOC104238469, LOC104238541, LOC104238652, LOC104238667, LOC104238826, LOC104238832, LOC104238900, LOC104238901, LOC104239046, LOC104239093, LOC104239144, LOC104239153, LOC104239233, LOC104239297, LOC104239352, LOC104239357, LOC104239358, LOC104239378, LOC104239456,
LOC104239622, LOC104239633, LOC104239777, LOC104239803, LOC104239807, LOC104239829, LOC104239873, LOC104240013, LOC104240131, LOC104240162, LOC104240169, LOC104240174, LOC104240190, LOC104240229, LOC104240410, LOC104240439, LOC104240470, LOC104240628, LOC104240673, LOC104240704, LOC104240744, LOC104240816, LOC104240837, LOC104240855, LOC104240881,
LOC104240919, LOC104240924, LOC104240977, LOC104240980, LOC104241014, LOC104241078, LOC104241149, LOC104241152, LOC104241182, LOC104241217, LOC104241219, LOC104241394, LOC104241512, LOC104241522, LOC104241582, LOC104241584, LOC104241590, LOC104241606, LOC104241688, LOC104241841, LOC104241905, LOC104242098, LOC104242142, LOC104242158, LOC104242187,
LOC104242229, LOC104242230, LOC104242273, LOC104242301, LOC104242321, LOC104242426, LOC104242446, LOC104242585, LOC104242688, LOC104242731, LOC104242745, LOC104242802, LOC104242811, LOC104242957, LOC104242959, LOC104242988, LOC104243102, LOC104243249, LOC104243258, LOC104243275, LOC104243300, LOC104243302, LOC104243374, LOC104243423, LOC104243465,
LOC104243550, LOC104243616, LOC104243638, LOC104243689, LOC104243713, LOC104243780, LOC104243787, LOC104244077, LOC104244080, LOC104244180, LOC104244187, LOC104244245, LOC104244294, LOC104244409, LOC104244465, LOC104244519, LOC104244522, LOC104244556, LOC104244623, LOC104244636, LOC104244645, LOC104244728, LOC104244753, LOC104244769, LOC104244779,
LOC104244790, LOC104244872, LOC104244886, LOC104244901, LOC104244929, LOC104245021, LOC104245022, LOC104245148, LOC104245176, LOC104245215, LOC104245229, LOC104245264, LOC104245452, LOC104245471, LOC104245477, LOC104245663, LOC104245691, LOC104245693, LOC104245886, LOC104245902, LOC104245905, LOC104245911, LOC104246105, LOC104246107, LOC104246181,
LOC104246260, LOC104246318, LOC104246339, LOC104246530, LOC104246602, LOC104246652, LOC104246731, LOC104246743, LOC104246777, LOC104246819, LOC104246882, LOC104246956, LOC104246961, LOC104246989, LOC104247017, LOC104247027, LOC104247109, LOC104247142, LOC104247145, LOC104247210, LOC104247246, LOC104247308, LOC104247362, LOC104247402, LOC104247423,
LOC104247569, LOC104247609, LOC104247818, LOC104247839, LOC104247852, LOC104247854, LOC104247856, LOC104247888, LOC104247889, LOC104247899, LOC104247925, LOC104247933, LOC104247969, LOC104247976, LOC104248016, LOC104248061, LOC104248105, LOC104248122, LOC104248192, LOC104248278, LOC104248381, LOC104248396, LOC104248476, LOC104248487, LOC104248500,
LOC104248552, LOC104248569, LOC104248696, LOC104248766, LOC104248858, LOC104248910, LOC104249049, LOC104249116, LOC104249353, LOC104249363, LOC104249374, LOC104249394, LOC104249407, LOC104249498, LOC104249507, LOC104249588, LOC104249657, LOC104249792, LOC104249918, LOC104249959, LOC104250013, LOC104250126, LOC104250155, LOC104250194, TRNAA-UGC,
TRNAD-GUC, TRNAE-UUC, TRNAG-UCC, TRNAL-UAG, TRNAQ-UUG, TRNAR-CCU, TRNAS-AGA, TRNAS-GCU, TRNAV-AAC, TRNAV-CAC
